Organism: Lysinibacillus sphaericus. Proteins placed by automatic annotation (unreviewed entries).

Sub-pathway: phosphatidylglycerol from CDP-diacylglycerol
Step 1 of 2: CDP-diacylglycerol--glycerol-3-phosphate 1-phosphatidyltransferase (EC 2.7.8.5). Genes: pgsA (LYSIN_02375, A0A2S5D3F4)
  a CDP-1,2-diacyl-sn-glycerol + sn-glycerol 3-phosphate = a 1,2-diacyl-sn-glycero-3-phospho-(1'-sn-glycero-3'-phosphate) + CMP + H(+) [RHEA:12593]

Not placed at a step:
Other members. Genes: LS41612_17460 (A0A2S0K3J4)

Pathway: phosphatidylglycerol biosynthesis (phospholipid metabolism) in Lysinibacillus sphaericus.
